Heme biosynthesis in Candidatus Mancarchaeum acidiphilum Mia14

Genome GCF_002214165.1 (Other_Archaea); 2 of 14 orthologous groups present.

- GlnS, Glutamyl-tRNA synthetase (COG0008; EC 6.1.1.17): Mia14_RS00470 (WP_088819607.1, 582 aa)
  tRNA(Glu) + L-glutamate + ATP = L-glutamyl-tRNA(Glu) + AMP + diphosphate
- HemN, Coproporphyrinogen III oxidase, SAM-dependent (COG0635; EC 1.3.98.3): Mia14_RS01550 (WP_088819805.1, 434 aa)
  coproporphyrinogen III + 2 S-adenosyl-L-methionine = protoporphyrinogen IX + 2 5'-deoxyadenosine + 2 L-methionine + 2 CO2
Not found in this genome: HemA (COG0373), HemL (COG0001), HemB (COG0113), HemC (COG0181), HemD (COG1587), HemE (COG0407), HemF (COG0408), FldA (COG0716), HemY (COG1232), HemJ (COG1981), HemH (COG0276), CysG2 (COG1648)
